One subsystem of KBase model GCF_000013705.1, a genome-scale metabolic model of Methylobacillus flagellatus KT: 7 reactions and 5 genes.
The model file names no subsystems; reactions are grouped by the subsystem or pathway that their identifiers have in BiGG, VMH, KEGG or MetaCyc, so a group may be only a fragment of its pathway.

- H2O + (R)-S-Lactoylglutathione → GSH + H+ + D-Lactate in the cytosol. (R)-S-Lactoylglutathione hydrolase (EC 3.1.2.6), encoded by MFLA_RS07600.
- (R)-S-Lactoylglutathione ⇌ GSH + 2-Oxopropanal in the cytosol. (R)-S-Lactoylglutathione methylglyoxal-lyase (isomerizing) (EC 4.4.1.5), encoded by MFLA_RS03785.
- 2 Cytochrome c3+ + D-Lactate ⇌ Pyruvate + 2 H+ + 2 Cytochrome c2+ in the cytosol. (R)-Lactate:ferricytochrome-c 2-oxidoreductase (EC 1.1.2.4), encoded by MFLA_RS02055.
- H2O + ATP + Pyruvate → Phosphate + AMP + Phosphoenolpyruvate + 3 H+ in the cytosol. ATP:pyruvate,water phosphotransferase (EC 2.7.9.2), encoded by MFLA_RS11265.
- NAD + D-Lactate ⇌ NADH + Pyruvate + H+ in the cytosol. (R)-Lactate:NAD+ oxidoreductase (EC 1.1.1.28), encoded by MFLA_RS02055.
- H2O + Acetyl-CoA + Glyoxalate → CoA + H+ + L-Malate in the cytosol. acetyl-CoA:glyoxylate C-acetyltransferase (thioester-hydrolysing, carboxymethyl-forming) (EC 2.3.3.9, 4.1.3.2), no gene assigned.
- FAD + H+ + L-Malate ⇌ Oxaloacetate + FADH2 in the cytosol. (S)-Malate:(acceptor) oxidoreductase (EC 1.1.5.4), encoded by MFLA_RS00060.

Subsystem: Pyruvate metabolism